MapMan bin: Coenzyme metabolism > tetrapyrrol biosynthesis > 5-aminolevulinic acid formation > glutamyl-tRNA reductase regulation > regulatory factor (FLU)
Species: Quercus lobata
Database: MapMan bin assignment (PLAZA 5.0)
Identifier: 7.12.1.3.1
Parent bin: Coenzyme metabolism > tetrapyrrol biosynthesis > 5-aminolevulinic acid formation > glutamyl-tRNA reductase regulation

Genes assigned to this bin (1):
- FLU (Tetratricopeptide repeat (TPR)-like superfamily protein)
